# RNA processing > RNA 5'-end capping > mRNA capping enzyme

Organism: Oryza sativa ssp. indica
Source: MapMan bin assignment (PLAZA 5.0)

Genes assigned to this bin (1):
- OsR498G1221072000.01

Identifier: 16.1.1
Parent bin: RNA processing > RNA 5'-end capping
